Fatty acid biosynthesis in Malurus cyaneus samueli

Class: Lipid metabolism. Proteins placed by automatic annotation (unreviewed entries).

Member: 3-hydroxyacyl-[acyl-carrier-protein] dehydratase (EC 4.2.1.59); 3-oxoacyl-[acyl-carrier-protein] reductase (EC 1.1.1.100); beta-ketoacyl-[acyl-carrier-protein] synthase I (EC 2.3.1.41); [acyl-carrier-protein] S-malonyltransferase (EC 2.3.1.39); enoyl-[acyl-carrier-protein] reductase (NADPH, Re-specific) (EC 1.3.1.39); enoyl-[acyl-carrier-protein] reductase (EC 1.3.1.104); [acyl-carrier-protein] S-acetyltransferase (EC 2.3.1.38); oleoyl-[acyl-carrier-protein] hydrolase (EC 3.1.2.14). Genes: ENSMCSG00000011919.1 (A0A8C5U4Z8)
  a (3R)-hydroxyacyl-[ACP] = a (2E)-enoyl-[ACP] + H2O [RHEA:13097]
  (3R)-hydroxydecanoyl-[ACP] = (2E)-decenoyl-[ACP] + H2O [RHEA:41860]
  a (3R)-hydroxyacyl-[ACP] + NADP(+) = a 3-oxoacyl-[ACP] + NADPH + H(+) [RHEA:17397]
  a fatty acyl-[ACP] + malonyl-[ACP] + H(+) = a 3-oxoacyl-[ACP] + holo-[ACP] + CO2 [RHEA:22836]
  holo-[ACP] + malonyl-CoA = malonyl-[ACP] + CoA [RHEA:41792]
  hexanoyl-[ACP] + malonyl-[ACP] + H(+) = 3-oxooctanoyl-[ACP] + holo-[ACP] + CO2 [RHEA:41836]
  tetradecanoyl-[ACP] + malonyl-[ACP] + H(+) = 3-oxohexadecanoyl-[ACP] + holo-[ACP] + CO2 [RHEA:41900]
  octanoyl-[ACP] + malonyl-[ACP] + H(+) = 3-oxodecanoyl-[ACP] + holo-[ACP] + CO2 [RHEA:41852]
  decanoyl-[ACP] + malonyl-[ACP] + H(+) = 3-oxododecanoyl-[ACP] + holo-[ACP] + CO2 [RHEA:41868]
  dodecanoyl-[ACP] + malonyl-[ACP] + H(+) = 3-oxotetradecanoyl-[ACP] + holo-[ACP] + CO2 [RHEA:41884]
  butanoyl-[ACP] + malonyl-[ACP] + H(+) = 3-oxohexanoyl-[ACP] + holo-[ACP] + CO2 [RHEA:41820]
  a 2,3-saturated acyl-[ACP] + NADP(+) = a (2E)-enoyl-[ACP] + NADPH + H(+) [RHEA:22564]
  (3R)-hydroxyhexadecanoyl-[ACP] = (2E)-hexadecenoyl-[ACP] + H2O [RHEA:41908]
  3-oxooctanoyl-[ACP] + NADPH + H(+) = (3R)-hydroxyoctanoyl-[ACP] + NADP(+) [RHEA:41840]
  (3R)-hydroxytetradecanoyl-[ACP] = (2E)-tetradecenoyl-[ACP] + H2O [RHEA:41892]
  (3R)-hydroxyhexanoyl-[ACP] = (2E)-hexenoyl-[ACP] + H2O [RHEA:41828]
  3-oxodecanoyl-[ACP] + NADPH + H(+) = (3R)-hydroxydecanoyl-[ACP] + NADP(+) [RHEA:41856]
  (3R)-hydroxybutanoyl-[ACP] = (2E)-butenoyl-[ACP] + H2O [RHEA:41808]
  3-oxohexanoyl-[ACP] + NADPH + H(+) = (3R)-hydroxyhexanoyl-[ACP] + NADP(+) [RHEA:41824]
  hexadecanoyl-[ACP] + malonyl-[ACP] + H(+) = 3-oxooctadecanoyl-[ACP] + holo-[ACP] + CO2 [RHEA:41916]
  (2E)-butenoyl-[ACP] + NADPH + H(+) = butanoyl-[ACP] + NADP(+) [RHEA:41812]
  (3R)-hydroxyoctanoyl-[ACP] = (2E)-octenoyl-[ACP] + H2O [RHEA:41844]
  (3R)-hydroxydodecanoyl-[ACP] = (2E)-dodecenoyl-[ACP] + H2O [RHEA:41876]
  3-oxobutanoyl-[ACP] + NADPH + H(+) = (3R)-hydroxybutanoyl-[ACP] + NADP(+) [RHEA:41804]
  3-oxohexadecanoyl-[ACP] + NADPH + H(+) = (3R)-hydroxyhexadecanoyl-[ACP] + NADP(+) [RHEA:41904]
  (2E)-hexenoyl-[ACP] + NADPH + H(+) = hexanoyl-[ACP] + NADP(+) [RHEA:41832]
  (2E)-hexadecenoyl-[ACP] + NADPH + H(+) = hexadecanoyl-[ACP] + NADP(+) [RHEA:41912]
  holo-[ACP] + acetyl-CoA = acetyl-[ACP] + CoA [RHEA:41788]
  hexadecanoyl-[ACP] + H2O = hexadecanoate + holo-[ACP] + H(+) [RHEA:41932]
  3-oxooctadecanoyl-[ACP] + NADPH + H(+) = (3R)-hydroxyoctadecanoyl-[ACP] + NADP(+) [RHEA:41920]
  tetradecanoyl-[ACP] + H2O = tetradecanoate + holo-[ACP] + H(+) [RHEA:30123]
  acetyl-[ACP] + malonyl-[ACP] + H(+) = 3-oxobutanoyl-[ACP] + holo-[ACP] + CO2 [RHEA:41800]
  3-oxotetradecanoyl-[ACP] + NADPH + H(+) = (3R)-hydroxytetradecanoyl-[ACP] + NADP(+) [RHEA:41888]
  (2E)-octenoyl-[ACP] + NADPH + H(+) = octanoyl-[ACP] + NADP(+) [RHEA:41848]
  (3R)-hydroxyoctadecanoyl-[ACP] = (2E)-octadecenoyl-[ACP] + H2O [RHEA:41924]
  (2E)-octadecenoyl-[ACP] + NADPH + H(+) = octadecanoyl-[ACP] + NADP(+) [RHEA:41928]
  (2E)-decenoyl-[ACP] + NADPH + H(+) = decanoyl-[ACP] + NADP(+) [RHEA:41864]
  (2E)-dodecenoyl-[ACP] + NADPH + H(+) = dodecanoyl-[ACP] + NADP(+) [RHEA:41880]
  (2E)-tetradecenoyl-[ACP] + NADPH + H(+) = tetradecanoyl-[ACP] + NADP(+) [RHEA:41896]
  3-oxododecanoyl-[ACP] + NADPH + H(+) = (3R)-hydroxydodecanoyl-[ACP] + NADP(+) [RHEA:41872]
Member: very-long-chain 3-oxoacyl-CoA synthase (EC 2.3.1.199). Genes: ELOVL1 (A0A8C5TKV2), ELOVL4 (A0A8C5U381)
  a very-long-chain acyl-CoA + malonyl-CoA + H(+) = a very-long-chain 3-oxoacyl-CoA + CO2 + CoA [RHEA:32727]
Member: very-long-chain 3-oxoacyl-CoA synthase (EC 2.3.1.199). Genes: ELOVL6 (A0A8C5X6X4)
  a very-long-chain acyl-CoA + malonyl-CoA + H(+) = a very-long-chain 3-oxoacyl-CoA + CO2 + CoA [RHEA:32727]
  hexadecanoyl-CoA + malonyl-CoA + H(+) = 3-oxooctadecanoyl-CoA + CO2 + CoA [RHEA:35315]
  (9Z,12Z,15Z)-octadecatrienoyl-CoA + malonyl-CoA + H(+) = (11Z,14Z,17Z)-3-oxoeicosatrienoyl-CoA + CO2 + CoA [RHEA:36523]
  (9Z,12Z)-octadecadienoyl-CoA + malonyl-CoA + H(+) = (11Z,14Z)-3-oxoicosa-11,14-dienoyl-CoA + CO2 + CoA [RHEA:36503]
  (9Z)-octadecenoyl-CoA + malonyl-CoA + H(+) = 3-oxo-(11Z)-eicosenoyl-CoA + CO2 + CoA [RHEA:36511]
  (9Z)-hexadecenoyl-CoA + malonyl-CoA + H(+) = 3-oxo-(11Z)-octadecenoyl-CoA + CO2 + CoA [RHEA:39675]
  dodecanoyl-CoA + malonyl-CoA + H(+) = 3-oxotetradecanoyl-CoA + CO2 + CoA [RHEA:60140]
  tetradecanoyl-CoA + malonyl-CoA + H(+) = 3-oxohexadecanoyl-CoA + CO2 + CoA [RHEA:39167]
Member: [acyl-carrier-protein] S-malonyltransferase (EC 2.3.1.39). Genes: ENSMCSG00000004374.1 (A0A8C5TD25), ENSMCSG00000003986.1 (A0A8C5TEZ8)
  holo-[ACP] + malonyl-CoA = malonyl-[ACP] + CoA [RHEA:41792]
Member: very-long-chain (3R)-3-hydroxyacyl-CoA dehydratase (EC 4.2.1.134). Genes: ENSMCSG00000000316.1 (A0A8C5T3C8), ENSMCSG00000009955.1 (A0A8C5TX08), ENSMCSG00000014349.1 (A0A8C5UHT6), ENSMCSG00000009393.1 (A0A8C5X5X4)
  a very-long-chain (3R)-3-hydroxyacyl-CoA = a very-long-chain (2E)-enoyl-CoA + H2O [RHEA:45812]
  (3R)-hydroxyhexadecanoyl-CoA = (2E)-hexadecenoyl-CoA + H2O [RHEA:39159]
